Pathway: Galactose metabolism - Spiroplasma eriocheiris
KEGG pathway seri00052
Organism: Spiroplasma eriocheiris (Prokaryotes > Bacteria > Mycoplasmatota > Spiroplasma)
Projected from a reference pathway through KEGG orthologs, so not all of it need apply to this organism.
Class: Metabolism > Carbohydrate metabolism

Reactions
D-Tagatose 6-phosphate <=> D-Tagatose 1,6-bisphosphate. D-Tagatose 6-phosphate + ATP <=> D-Tagatose 1,6-bisphosphate + ADP (R03236, EC 2.7.1.11). Catalysed by 6-phosphofructokinase 1: pfkA (SERIO_v1c07390).
D-Tagatose 6-phosphate <=> D-Tagatose 1,6-bisphosphate. CTP + D-Tagatose 6-phosphate <=> CDP + D-Tagatose 1,6-bisphosphate (R03237, EC 2.7.1.11). Catalysed by 6-phosphofructokinase 1: pfkA.
D-Tagatose 6-phosphate <=> D-Tagatose 1,6-bisphosphate. UTP + D-Tagatose 6-phosphate <=> UDP + D-Tagatose 1,6-bisphosphate (R03238, EC 2.7.1.11). Catalysed by 6-phosphofructokinase 1: pfkA.
D-Tagatose 6-phosphate <=> D-Tagatose 1,6-bisphosphate. ITP + D-Tagatose 6-phosphate <=> IDP + D-Tagatose 1,6-bisphosphate (R03239, EC 2.7.1.11). Catalysed by 6-phosphofructokinase 1: pfkA.
alpha-D-Glucose <=> alpha-D-Glucose 6-phosphate. ATP + alpha-D-Glucose <=> ADP + alpha-D-Glucose 6-phosphate (R01786, EC 2.7.1.2). Catalysed by glucokinase: glk (SERIO_v1c01090).
Lactose => Lactose 6'-phosphate. Protein N(pi)-phospho-L-histidine + Lactose <=> Protein histidine + Lactose 6'-phosphate (R04393, EC 2.7.1.207). Catalysed by lactose PTS system EIIA component: lacF (SERIO_v1c00550).
D-Galactose 6-phosphate <=> D-Tagatose 6-phosphate (R03240, EC 5.3.1.26). Catalysed by galactose-6-phosphate isomerase: lacA (SERIO_v1c00560), lacA (SERIO_v1c00570).
D-Glucose 1-phosphate <=> alpha-D-Glucose 6-phosphate (R00959, EC 5.4.2.2). Catalysed by phosphoglucomutase: manB (SERIO_v1c10250).
D-Galactosamine 6-phosphate => D-Tagatose 6-phosphate. D-Galactosamine 6-phosphate + H2O <=> D-Tagatose 6-phosphate + Ammonia (R08365, EC 3.5.99.-). Catalysed by D-galactosamine 6-phosphate deaminase/isomerase: agaS (SERIO_v1c10010).
